N(7)-methylguanine-tRNA biosynthesis in Pantoea cypripedii

Class: tRNA modification. Proteins placed by automatic annotation (unreviewed entries).

Member: tRNA (guanine(46)-N(7))-methyltransferase (EC 2.1.1.33). Genes: trmB (HA50_16110, A0A1X1EXS7)
  guanosine(46) in tRNA + S-adenosyl-L-methionine = N(7)-methylguanosine(46) in tRNA + S-adenosyl-L-homocysteine [RHEA:42708]
